A KEGG organism pathway
Organism: Maribacter hydrothermalis (Prokaryotes > Bacteria > Bacteroidota > Maribacter)
Projected from a reference pathway through KEGG orthologs, so not all of it need apply to this organism.

## Reaction sequence 1
(1) UDP-glucose <=> UDP-alpha-D-galactose (R00291, EC 5.1.3.2). Catalysed by UDP-glucose 4-epimerase: BTR34_10805.
(2) UDP-alpha-D-galactose <=> UDP-alpha-D-galactofuranose (R00505, EC 5.4.99.9). Catalysed by UDP-galactopyranose mutase: BTR34_13460.

## Reaction sequence 2 (genes listed for only part of it)
(1) D-Galactose <=> alpha-D-Galactose (R10619, EC 5.1.3.3). Catalysed by aldose 1-epimerase: BTR34_12750, BTR34_13570.
(2) alpha-D-Galactose => alpha-D-Galactose 1-phosphate. ATP + alpha-D-Galactose <=> ADP + alpha-D-Galactose 1-phosphate (R01092, EC 2.7.1.6). Catalysed by galactokinase: BTR34_16585.
(3) alpha-D-Galactose 1-phosphate + UDP-glucose <=> UDP-alpha-D-galactose + D-Glucose 1-phosphate. Reaction R00955. No gene is listed for this step.
(4) UDP-alpha-D-galactose <=> UDP-glucose. Reaction R00291 (BTR34_10805), as in step 1 of reaction sequence 1.

## Further reactions
  D-Tagatose 6-phosphate <=> D-Tagatose 1,6-bisphosphate. D-Tagatose 6-phosphate + ATP <=> D-Tagatose 1,6-bisphosphate + ADP (R03236, EC 2.7.1.11). Catalysed by 6-phosphofructokinase 1: BTR34_14670; ATP-dependent phosphofructokinase / diphosphate-dependent phosphofructokinase: BTR34_05445.
  D-Tagatose 6-phosphate <=> D-Tagatose 1,6-bisphosphate. CTP + D-Tagatose 6-phosphate <=> CDP + D-Tagatose 1,6-bisphosphate (R03237, EC 2.7.1.11). Catalysed by 6-phosphofructokinase 1: BTR34_14670.
  D-Tagatose 6-phosphate <=> D-Tagatose 1,6-bisphosphate. UTP + D-Tagatose 6-phosphate <=> UDP + D-Tagatose 1,6-bisphosphate (R03238, EC 2.7.1.11). Catalysed by 6-phosphofructokinase 1: BTR34_14670.
  D-Tagatose 6-phosphate <=> D-Tagatose 1,6-bisphosphate. ITP + D-Tagatose 6-phosphate <=> IDP + D-Tagatose 1,6-bisphosphate (R03239, EC 2.7.1.11). Catalysed by 6-phosphofructokinase 1: BTR34_14670.
  Lactose => alpha-D-Glucose + D-Galactose. Lactose + H2O <=> alpha-D-Glucose + D-Galactose (R01678, EC 3.2.1.23). Catalysed by beta-galactosidase: BTR34_05190, BTR34_01140.
  Galactan => D-Galactose. Galactan + H2O <=> D-Galactose + Galactan (R01105, EC 3.2.1.23). Catalysed by beta-galactosidase: BTR34_05190, BTR34_01140.
  Sucrose => D-Glucose + D-Fructose. Sucrose + H2O <=> D-Fructose + D-Glucose (R00801, EC 3.2.1.20). Catalysed by alpha-glucosidase: BTR34_02740.
  D-Glucose 1-phosphate <=> alpha-D-Glucose 6-phosphate (R00959, EC 5.4.2.2). Catalysed by phosphoglucomutase: BTR34_00435.

Name of this pathway: Galactose metabolism - Maribacter hydrothermalis
KEGG pathway mart00052
Class: Metabolism > Carbohydrate metabolism

## Modules complete in this genome
  UDP-Galf biosynthesis, UDP-Glc => UDP-Galf (M01004)
